Dimethylallyl diphosphate biosynthesis in Arenibacter nanhaiticus

Class: Isoprenoid biosynthesis. Proteins placed by automatic annotation (unreviewed entries).

Other members. Genes: SAMN04487911_1174 (A0A1M6IAS4)
